Organism: Manihot esculenta
Source: MapMan bin assignment (MapMan store resource 540)

Genes assigned to this bin (2):
- LOC110599668 (pyrophosphate-energized membrane proton pump 2)
- LOC110617500 (pyrophosphate-energized membrane proton pump 2)

MapMan bin: Solute transport > primary active transport > VHP PPase family > proton-translocating pyrophosphatase (VHP2)
Identifier: 24.1.4.2
Parent bin: Solute transport > primary active transport > VHP PPase family
